Organism: Ruegeria pomeroyi DSS-3
Source: RPOM246200Cyc 24.0 (computationally predicted pathway/genome database)

Steps:
1. arsenate + a reduced glutaredoxin + H+ => arsenite + an oxidized glutaredoxin + H2O (EC 1.20.4.1)
   enzyme: arsenate reductase, encoded by SPO_RS06500
   enzyme: low molecular weight phosphatase family protein, encoded by SPO_RS20140
   enzyme: arsenate reductase (glutaredoxin), encoded by SPO_RS14755
2. arsenite [in] + H2O [in] + ATP [in] => arsenite [out] + phosphate [in] + ADP [in] + H+ [in] (EC 3.6.3.16)
   no enzyme is linked to this step in the database

Genes (3): SPO_RS06500, SPO_RS20140, SPO_RS14755

This is the pathway arsenate detoxification II (glutaredoxin)

Identifier: PWY-4621
Pathway class: Arsenate Detoxification
Evidence: computational
